IMP biosynthesis via salvage pathway in Fusarium vanettenii 77-13-4

Class: Purine metabolism. Proteins placed by automatic annotation (unreviewed entries).

Other members. Genes: NECHADRAFT_74395 (C7YJW0)
